Lipoic acid metabolism - Bilophila wadsworthia
KEGG pathway bws00785
Organism: Bilophila wadsworthia (Prokaryotes > Bacteria > Thermodesulfobacteriota > Bilophila)
Projected from a reference pathway through KEGG orthologs, so not all of it need apply to this organism.
Only part of this genome's gene assignments is listed here.
Class: Metabolism > Metabolism of cofactors and vitamins

Reactions:
Enzyme N6-(dihydrolipoyl)lysine <=> Enzyme N6-(lipoyl)lysine. Enzyme N6-(dihydrolipoyl)lysine + NAD+ <=> Enzyme N6-(lipoyl)lysine + NADH + H+ (R07618, EC 1.8.1.4). Catalysed by dihydrolipoyl dehydrogenase: WCP94_001099.
Dihydrolipoylprotein <=> Lipoylprotein. Dihydrolipoylprotein + NAD+ <=> Lipoylprotein + NADH + H+ (R03815, EC 1.8.1.4). Catalysed by dihydrolipoyl dehydrogenase: WCP94_001099.
